Membrane Lipid Metabolism in Coriobacterium glomerans PW2
Subsystem of EMBL GEMs Coriobacterium glomerans PW2, a genome-scale metabolic model of Coriobacterium glomerans PW2. It holds 31 reactions and 2 genes.
The model file names no subsystems; reactions are grouped by the subsystem or pathway that their identifiers have in BiGG, VMH, KEGG or MetaCyc, so a group may be only a fragment of its pathway.

1. Acetyl-CoA C-acyltransferase (dodecanoyl-CoA) (r) (ACACT6r), EC 2.3.1.9
   Acetyl-CoA + Dodecanoyl-CoA (n-C12:0CoA) <=> 3-Oxotetradecanoyl-CoA + CoA  (cytosol)

2. 3-hydroxyacyl-CoA dehydrogenase (3-oxotetradecanoyl-CoA) (HACD6), EC 1.1.1.35
   3-Oxotetradecanoyl-CoA + H+ + NADH <=> (S)-3-Hydroxytetradecanoyl-CoA + NAD+  (cytosol)
   Genes: WP_013708450.1

3. 3-hydroxyacyl-CoA dehydratase (3-hydroxytetradecanoyl-CoA) (ECOAH6), EC 4.2.1.74
   (S)-3-Hydroxytetradecanoyl-CoA <=> H2O + Trans-Tetradec-2-enoyl-CoA  (cytosol)
   Genes: WP_013708450.1

4. 3-cis-2-trans-enoyl-CoA isomerase (CTECOAI6), EC 5.3.3.8
   Tetradecenoyl-CoA (n-C14:1CoA) <=> Trans-Tetradec-2-enoyl-CoA  (cytosol)
   Genes: WP_013708450.1

5. 3-hydroxyacyl-CoA dehydrogenase (3-oxotetradecanoyl-CoA) (HACD6i), EC 1.1.1.35
   (S)-3-Hydroxytetradecanoyl-CoA + NAD+ => 3-Oxotetradecanoyl-CoA + H+ + NADH  (cytosol)
   Genes: WP_013708450.1

6. Acetyl-CoA carboxylase (ACCOAC), EC 6.4.1.2
   Acetyl-CoA + ATP + Bicarbonate => ADP + H+ + Malonyl-CoA + Phosphate  (cytosol)

7. Malonyl-CoA-ACP transacylase (MCOATA), EC 2.3.1.86
   Acyl carrier protein + Malonyl-CoA <=> CoA + Malonyl-[acyl-carrier protein]  (cytosol)

8. Acyl-CoA dehydrogenase (hexadecanoyl-CoA) (ACOAD7f), EC 1.3.99.3
   FAD + Palmitoyl-CoA (n-C16:0CoA) <=> FADH2 + Trans-Hexadec-2-enoyl-CoA  (cytosol)

9. 3-cis-2-trans-enoyl-CoA isomerase (CTECOAI7), EC 5.3.3.8
   Hexadecenoyl-CoA (n-C16:1CoA) <=> Trans-Hexadec-2-enoyl-CoA  (cytosol)
   Genes: WP_013708450.1

10. 3-hydroxyacyl-CoA dehydratase (3-hydroxyhexadecanoyl-CoA) (ECOAH7), EC 4.2.1.74
   (S)-3-Hydroxyhexadecanoyl-CoA <=> H2O + Trans-Hexadec-2-enoyl-CoA  (cytosol)
   Genes: WP_013708450.1

11. 3-cis-2-trans-enoyl-CoA isomerase (CTECOAI8), EC 5.3.3.8
   Octadecenoyl-CoA (n-C18:1CoA) <=> Trans-Octadec-2-enoyl-CoA  (cytosol)
   Genes: WP_013708450.1

12. 3-hydroxyacyl-CoA dehydratase (3-hydroxyoctadecanoyl-CoA) (ECOAH8), EC 4.2.1.134
   (S)-3-Hydroxyoctadecanoyl-CoA <=> H2O + Trans-Octadec-2-enoyl-CoA  (cytosol)
   Genes: WP_013708450.1

13. CDP-Diacylglycerol pyrophostatase (Ecoli) (CDAPPA_EC)
   H2O + 0.02 CDPdiacylglycerol (E coli) => CMP + 2 H+ + 0.02 Phosphatidate (E.coli)  (cytosol)

14. CDP-Diacylglycerol synthetase (Ecoli) (DASYN_EC)
   CTP + H+ + 0.02 Phosphatidate (E.coli) <=> Diphosphate + 0.02 CDPdiacylglycerol (E coli)  (cytosol)
   Genes: WP_013708745.1

15. 3-hydroxyacyl-CoA dehydratase (3-hydroxybutanoyl-CoA) (ECOAH1), EC 4.2.1.55
   (S)-3-Hydroxybutanoyl-CoA <=> Crotonoyl-CoA + H2O  (cytosol)
   Genes: WP_013708450.1

16. 3-hydroxyacyl-CoA dehydratase (3-hydroxyhexanoyl-CoA) (ECOAH2), EC 4.2.1.74
   (S)-3-Hydroxyhexanoyl-CoA <=> H2O + Trans-Hex-2-enoyl-CoA  (cytosol)
   Genes: WP_013708450.1

17. 3-hydroxyacyl-CoA dehydratase (3-hydroxydecanoyl-CoA) (ECOAH4), EC 4.2.1.74
   (S)-3-Hydroxydecanoyl-CoA <=> Trans-Dec-2-enoyl-CoA + H2O  (cytosol)
   Genes: WP_013708450.1

18. 3-hydroxyacyl-CoA dehydrogenase (acetoacetyl-CoA) (HACD1), EC 1.1.1.35
   Acetoacetyl-CoA + H+ + NADH <=> (S)-3-Hydroxybutanoyl-CoA + NAD+  (cytosol)
   Genes: WP_013708450.1

19. 3-hydroxyacyl-CoA dehydrogenase (acetoacetyl-CoA) (HACD1i), EC 1.1.1.35
   (S)-3-Hydroxybutanoyl-CoA + NAD+ => Acetoacetyl-CoA + H+ + NADH  (cytosol)
   Genes: WP_013708450.1

20. 3-hydroxyacyl-CoA dehydrogenase (3-oxohexanoyl-CoA) (HACD2), EC 1.1.1.35
   3-Oxohexanoyl-CoA + H+ + NADH <=> (S)-3-Hydroxyhexanoyl-CoA + NAD+  (cytosol)
   Genes: WP_013708450.1

21. 3-hydroxyacyl-CoA dehydrogenase (3-oxohexanoyl-CoA) (HACD2i), EC 1.1.1.35
   (S)-3-Hydroxyhexanoyl-CoA + NAD+ => 3-Oxohexanoyl-CoA + H+ + NADH  (cytosol)
   Genes: WP_013708450.1

22. 3-hydroxyacyl-CoA dehydrogenase (3-oxooctanoyl-CoA) (HACD3), EC 1.1.1.35
   3-Oxooctanoyl-CoA + H+ + NADH <=> (S)-3-Hydroxyoctanoyl-CoA + NAD+  (cytosol)
   Genes: WP_013708450.1

23. 3-hydroxyacyl-CoA dehydrogenase (3-oxooctanoyl-CoA) (HACD3i), EC 1.1.1.35
   (S)-3-Hydroxyoctanoyl-CoA + NAD+ => 3-Oxooctanoyl-CoA + H+ + NADH  (cytosol)
   Genes: WP_013708450.1

24. 3-hydroxyacyl-CoA dehydrogenase (3-oxodecanoyl-CoA) (HACD4), EC 1.1.1.35
   3-Oxodecanoyl-CoA + H+ + NADH <=> (S)-3-Hydroxydecanoyl-CoA + NAD+  (cytosol)
   Genes: WP_013708450.1

25. 3-hydroxyacyl-CoA dehydrogenase (3-oxodecanoyl-CoA) (HACD4i), EC 1.1.1.35
   (S)-3-Hydroxydecanoyl-CoA + NAD+ => 3-Oxodecanoyl-CoA + H+ + NADH  (cytosol)
   Genes: WP_013708450.1

26. 3-hydroxyacyl-CoA dehydrogenase (3-oxododecanoyl-CoA) (HACD5), EC 1.1.1.35
   3-Oxododecanoyl-CoA + H+ + NADH <=> (S)-3-Hydroxydodecanoyl-CoA + NAD+  (cytosol)
   Genes: WP_013708450.1

27. 3-hydroxyacyl-CoA dehydrogenase (3-oxododecanoyl-CoA) (HACD5i), EC 1.1.1.35
   (S)-3-Hydroxydodecanoyl-CoA + NAD+ => 3-Oxododecanoyl-CoA + H+ + NADH  (cytosol)
   Genes: WP_013708450.1

28. 3-hydroxyacyl-CoA dehydrogenase (3-oxohexadecanoyl-CoA) (HACD7), EC 1.1.1.35
   3-Oxohexadecanoyl-CoA + H+ + NADH <=> (S)-3-Hydroxyhexadecanoyl-CoA + NAD+  (cytosol)
   Genes: WP_013708450.1

29. 3-hydroxyacyl-CoA dehydrogenase (3-oxohexadecanoyl-CoA) (HACD7i), EC 1.1.1.35
   (S)-3-Hydroxyhexadecanoyl-CoA + NAD+ => 3-Oxohexadecanoyl-CoA + H+ + NADH  (cytosol)
   Genes: WP_013708450.1

30. 3-hydroxyacyl-CoA dehydrogenase (3-oxooctadecanoyl-CoA), peroxisomal (HACD8), EC 1.1.1.35
   3-Oxooctadecanoyl-CoA + H+ + NADH <=> (S)-3-Hydroxyoctadecanoyl-CoA + NAD+  (cytosol)
   Genes: WP_013708450.1

31. 3-hydroxyacyl-CoA dehydrogenase (3-oxooctadecanoyl-CoA) (HACD8i), EC 1.1.1.35
   (S)-3-Hydroxyoctadecanoyl-CoA + NAD+ => 3-Oxooctadecanoyl-CoA + H+ + NADH  (cytosol)
   Genes: WP_013708450.1